Organism: Flavobacterium profundi. Proteins placed by automatic annotation (unreviewed entries).

Sub-pathway: N-formimidoyl-L-glutamate from L-histidine
Step 1 of 3: histidine ammonia-lyase (EC 4.3.1.3). Genes: hutH (GOQ30_12740, A0A6I4IT36)
  L-histidine = trans-urocanate + NH4(+) [RHEA:21232]
Step 2 of 3: urocanate hydratase (EC 4.2.1.49). Genes: GOQ30_08950 (A0A6I4IHT0)
  4-imidazolone-5-propanoate = trans-urocanate + H2O [RHEA:13101]
Step 3 of 3: imidazolonepropionase (EC 3.5.2.7). Genes: hutI (GOQ30_16865, A0A6I4IVL5)
  4-imidazolone-5-propanoate + H2O = N-formimidoyl-L-glutamate [RHEA:23660]

Pathway: L-histidine degradation into L-glutamate (amino-acid degradation) in Flavobacterium profundi.
